One subsystem of EMBL GEMs Rhizobium oryzae B4P, a genome-scale metabolic model of Rhizobium oryzae B4P: 130 reactions and 22 genes.
The model file names no subsystems; reactions are grouped by the subsystem or pathway that their identifiers have in BiGG, VMH, KEGG or MetaCyc, so a group may be only a fragment of its pathway.

reaction | equation | compartment | EC | gene rule | PMID
Acyl-(acyl carrier protein):phosphate acyltransferase (C12:0) | Dodecanoyl-ACP (n-C12:0ACP) + H+ + Phosphate -> Acyl carrier protein + Dodecanoly-phosphate (n-C12:0) | cytosol | - | WP_085423438.1 or (WP_003502080.1 and WP_085423438.1) | -
Acyl-phosphate:glycerol-3-phosphate acyltransferase (C12:0) | Dodecanoly-phosphate (n-C12:0) + Glycerol 3-phosphate -> 1-dodecanoyl-sn-glycerol 3-phosphate + H+ + Phosphate | cytosol | - | WP_085423088.1 | -
1-tetradecanoyl-sn-glycerol 3-phosphate O-acyltransferase (n-C12:0) | 1-dodecanoyl-sn-glycerol 3-phosphate + Dodecanoyl-ACP (n-C12:0ACP) -> Acyl carrier protein + 1,2-didodecanoyl-sn-glycerol 3-phosphate | cytosol | 2.3.1.51 | WP_085419599.1 or WP_085422132.1 | -
CDP-diacylglycerol synthetase (n-C12:0) | CTP + H+ + 1,2-didodecanoyl-sn-glycerol 3-phosphate -> CDP-1,2-didodecanoylglycerol + Diphosphate | cytosol | 2.7.7.41 | WP_085424228.1 | -
Phosphatidylglycerol synthase (n-C12:0) | CDP-1,2-didodecanoylglycerol + Glycerol 3-phosphate -> CMP + H+ + Phosphatidylglycerophosphate (didodecanoyl, n-C12:0) | cytosol | 2.7.8.5 | WP_085422936.1 | -
Phosphatidylglycerol phosphate phosphatase (n-C14:0) | H2O + Phosphatidylglycerophosphate (didodecanoyl, n-C12:0) -> Phosphatidylglycerol (didodecanoyl, n-C12:0) + Phosphate | cytosol | 3.1.3.27 | - | -
Phosphatidate phosphatase (n-C12:0) | H2O + 1,2-didodecanoyl-sn-glycerol 3-phosphate -> 1,2-Diacyl-sn-glycerol (didodecanoyl, n-C12:0) + Phosphate | cytosol | - | - | -
Diacylglycerol kinase (n-C12:0) | 1,2-Diacyl-sn-glycerol (didodecanoyl, n-C12:0) + ATP -> ADP + H+ + 1,2-didodecanoyl-sn-glycerol 3-phosphate | cytosol | - | WP_085424007.1 or WP_085424287.1 | -
Acylphosphatase (C12:0) | Dodecanoly-phosphate (n-C12:0) + H2O -> Dodecanoate (n-C12:0) + 2 H+ + Phosphate | cytosol | - | WP_085422837.1 | -
2-acyl-glycerophospho-ethanolamine acyltransferase (n-C12:0) | 2-Acyl-sn-glycero-3-phosphoethanolamine (n-C12:0) + ATP + Dodecanoate (n-C12:0) -> AMP + Phosphatidylethanolamine (didodecanoyl, n-C12:0) + Diphosphate | cytosol | - | WP_085422789.1 | -
Acyl-(acyl carrier protein):phosphate acyltransferase (C14:0) | H+ + Myristoyl-ACP (n-C14:0ACP) + Phosphate -> Acyl carrier protein + Tetradecanoyl-phosphate (n-C14:0) | cytosol | - | WP_085423438.1 or (WP_003502080.1 and WP_085423438.1) | -
Acyl-phosphate:glycerol-3-phosphate acyltransferase (C14:0) | Glycerol 3-phosphate + Tetradecanoyl-phosphate (n-C14:0) -> 1-tetradecanoyl-sn-glycerol 3-phosphate + H+ + Phosphate | cytosol | - | WP_085423088.1 | -
1-tetradecanoyl-sn-glycerol 3-phosphate O-acyltransferase (n-C14:0) | 1-tetradecanoyl-sn-glycerol 3-phosphate + Myristoyl-ACP (n-C14:0ACP) -> Acyl carrier protein + 1,2-ditetradecanoyl-sn-glycerol 3-phosphate | cytosol | 2.3.1.51 | WP_085419599.1 or WP_085422132.1 | -
CDP-diacylglycerol synthetase (n-C14:0) | CTP + H+ + 1,2-ditetradecanoyl-sn-glycerol 3-phosphate -> CDP-1,2-ditetradecanoylglycerol + Diphosphate | cytosol | 2.7.7.41 | WP_085424228.1 | -
Phosphatidylglycerol synthase (n-C14:0) | CDP-1,2-ditetradecanoylglycerol + Glycerol 3-phosphate -> CMP + H+ + Phosphatidylglycerophosphate (ditetradecanoyl, n-C14:0) | cytosol | - | WP_085422936.1 | -
Phosphatidylglycerol phosphate phosphatase (n-C14:0) | H2O + Phosphatidylglycerophosphate (ditetradecanoyl, n-C14:0) -> Phosphatidylglycerol (ditetradecanoyl, n-C14:0) + Phosphate | cytosol | - | - | -
Phosphatidate phosphatase (n-C14:0) | H2O + 1,2-ditetradecanoyl-sn-glycerol 3-phosphate -> 1,2-Diacyl-sn-glycerol (ditetradecanoyl, n-C14:0) + Phosphate | cytosol | - | - | -
Diacylglycerol kinase (n-C14:0) | 1,2-Diacyl-sn-glycerol (ditetradecanoyl, n-C14:0) + ATP -> ADP + H+ + 1,2-ditetradecanoyl-sn-glycerol 3-phosphate | cytosol | - | WP_085424007.1 or WP_085424287.1 | -
Acylphosphatase (C14:0) | H2O + Tetradecanoyl-phosphate (n-C14:0) -> 2 H+ + Phosphate + Tetradecanoate (n-C14:0) | cytosol | - | WP_085422837.1 | -
2-acyl-glycerophospho-ethanolamine acyltransferase (n-C14:0) | 2-Acyl-sn-glycero-3-phosphoethanolamine (n-C14:0) + ATP + Tetradecanoate (n-C14:0) -> AMP + Phosphatidylethanolamine (ditetradecanoyl, n-C14:0) + Diphosphate | cytosol | - | WP_085422789.1 | -
Acyl-(acyl carrier protein):phosphate acyltransferase (C14:1) | H+ + Phosphate + Cis-tetradec-7-enoyl-[acyl-carrier protein] (n-C14:1) -> Acyl carrier protein + Tetradecanoyl-phosphate (n-C14:1) | cytosol | - | WP_085423438.1 or (WP_003502080.1 and WP_085423438.1) | -
Acyl-phosphate:glycerol-3-phosphate acyltransferase (C14:1) | Glycerol 3-phosphate + Tetradecanoyl-phosphate (n-C14:1) -> 1-tetradec-7-enoyl-sn-glycerol 3-phosphate + H+ + Phosphate | cytosol | - | WP_085423088.1 | -
1-tetradec-7-enoyl-sn-glycerol 3-phosphate O-acyltransferase (n-C14:1) | 1-tetradec-7-enoyl-sn-glycerol 3-phosphate + Cis-tetradec-7-enoyl-[acyl-carrier protein] (n-C14:1) -> Acyl carrier protein + 1,2-ditetradec-7-enoyl-sn-glycerol 3-phosphate | cytosol | 2.3.1.51 | WP_085422132.1 | -
CDP-diacylglycerol synthetase (n-C14:1) | CTP + H+ + 1,2-ditetradec-7-enoyl-sn-glycerol 3-phosphate -> CDP-1,2-ditetradec-7-enoylglycerol + Diphosphate | cytosol | 2.7.7.41 | WP_085424228.1 | -
Phosphatidylglycerol synthase (n-C14:1) | CDP-1,2-ditetradec-7-enoylglycerol + Glycerol 3-phosphate -> CMP + H+ + Phosphatidylglycerophosphate (ditetradec-7-enoyl, n-C14:1) | cytosol | - | WP_085422936.1 | -
Phosphatidylglycerol phosphate phosphatase (n-C14:1) | H2O + Phosphatidylglycerophosphate (ditetradec-7-enoyl, n-C14:1) -> Phosphatidylglycerol (ditetradec-7-enoyl, n-C14:1) + Phosphate | cytosol | - | - | -
Phosphatidate phosphatase (n-C14:1) | H2O + 1,2-ditetradec-7-enoyl-sn-glycerol 3-phosphate -> 1,2-Diacyl-sn-glycerol (ditetradec-7-enoyl, n-C14:1) + Phosphate | cytosol | - | - | -
Diacylglycerol kinase (n-C14:1) | 1,2-Diacyl-sn-glycerol (ditetradec-7-enoyl, n-C14:1) + ATP -> ADP + H+ + 1,2-ditetradec-7-enoyl-sn-glycerol 3-phosphate | cytosol | - | WP_085424007.1 or WP_085424287.1 | -
Acylphosphatase (C14:1) | H2O + Tetradecanoyl-phosphate (n-C14:1) -> 2 H+ + Phosphate + Tetradecenoate (n-C14:1) | cytosol | - | WP_085422837.1 | -
2-acyl-glycerophospho-ethanolamine acyltransferase (n-C14:1) | 2-Acyl-sn-glycero-3-phosphoethanolamine (n-C14:1) + ATP + Tetradecenoate (n-C14:1) -> AMP + Phosphatidylethanolamine (ditetradec-7-enoyl, n-C14:1) + Diphosphate | cytosol | - | WP_085422789.1 | -
Acyl-(acyl carrier protein):phosphate acyltransferase (C16:0) | H+ + Palmitoyl-ACP (n-C16:0ACP) + Phosphate -> Acyl carrier protein + Hexadecanoyl-phosphate (n-C16:0) | cytosol | - | WP_085423438.1 or (WP_003502080.1 and WP_085423438.1) | -
Acyl-phosphate:glycerol-3-phosphate acyltransferase (C16:0) | Glycerol 3-phosphate + Hexadecanoyl-phosphate (n-C16:0) -> 1-hexadecanoyl-sn-glycerol 3-phosphate + H+ + Phosphate | cytosol | - | WP_085423088.1 | -
1-hexadecanoyl-sn-glycerol 3-phosphate O-acyltransferase (n-C16:0) | 1-hexadecanoyl-sn-glycerol 3-phosphate + Palmitoyl-ACP (n-C16:0ACP) -> Acyl carrier protein + 1,2-dihexadecanoyl-sn-glycerol 3-phosphate | cytosol | 2.3.1.51 | WP_085419599.1 or WP_085422132.1 | -
CDP-diacylglycerol synthetase (n-C16:0) | CTP + H+ + 1,2-dihexadecanoyl-sn-glycerol 3-phosphate -> CDP-1,2-dihexadecanoylglycerol + Diphosphate | cytosol | 2.7.7.41 | WP_085424228.1 | -
Phosphatidylglycerol synthase (n-C16:0) | CDP-1,2-dihexadecanoylglycerol + Glycerol 3-phosphate -> CMP + H+ + Phosphatidylglycerophosphate (dihexadecanoyl, n-C16:0) | cytosol | 2.7.8.5 | WP_085422936.1 | -
Phosphatidylglycerol phosphate phosphatase (n-C16:0) | H2O + Phosphatidylglycerophosphate (dihexadecanoyl, n-C16:0) -> Phosphatidylglycerol (dihexadecanoyl, n-C16:0) + Phosphate | cytosol | 3.1.3.27 | - | -
Phosphatidylserine syntase (n-C16:0) | CDP-1,2-dihexadecanoylglycerol + L-Serine -> CMP + H+ + Phosphatidylserine (dihexadecanoyl, n-C16:0) | cytosol | 2.7.8.8 | WP_085422876.1 | -
Phosphatidylserine decarboxylase (n-C16:0) | H+ + Phosphatidylserine (dihexadecanoyl, n-C16:0) -> CO2 + Phosphatidylethanolamine (dihexadecanoyl, n-C16:0) | cytosol | 4.1.1.65 | WP_085423428.1 | -
Phosphatidate phosphatase (n-C16:0) | H2O + 1,2-dihexadecanoyl-sn-glycerol 3-phosphate -> 1,2-Diacyl-sn-glycerol (dihexadecanoyl, n-C16:0) + Phosphate | cytosol | 3.1.3.4 | - | -
Diacylglycerol kinase (n-C16:0) | 1,2-Diacyl-sn-glycerol (dihexadecanoyl, n-C16:0) + ATP -> ADP + H+ + 1,2-dihexadecanoyl-sn-glycerol 3-phosphate | cytosol | 2.7.1.107 | WP_085424007.1 or WP_085424287.1 | -
Acylphosphatase (C16:0) | H2O + Hexadecanoyl-phosphate (n-C16:0) -> 2 H+ + Hexadecanoate (n-C16:0) + Phosphate | cytosol | - | WP_085422837.1 | -
Acyl-(acyl carrier protein):phosphate acyltransferase (C16:1) | H+ + Cis-hexadec-9-enoyl-[acyl-carrier protein] (n-C16:1) + Phosphate -> Acyl carrier protein + Hexadecanoyl-phosphate (n-C16:1) | cytosol | - | WP_085423438.1 or (WP_003502080.1 and WP_085423438.1) | -
Acyl-phosphate:glycerol-3-phosphate acyltransferase (C16:1) | Glycerol 3-phosphate + Hexadecanoyl-phosphate (n-C16:1) -> 1-hexadec-9-enoyl-sn-glycerol 3-phosphate + H+ + Phosphate | cytosol | - | WP_085423088.1 | -
1-hexadec-7-enoyl-sn-glycerol 3-phosphate O-acyltransferase (n-C16:1) | 1-hexadec-9-enoyl-sn-glycerol 3-phosphate + Cis-hexadec-9-enoyl-[acyl-carrier protein] (n-C16:1) -> Acyl carrier protein + 1,2-dihexadec-9-enoyl-sn-glycerol 3-phosphate | cytosol | 2.3.1.51 | WP_085419599.1 or WP_085422132.1 | -
CDP-diacylglycerol synthetase (n-C16:1) | CTP + H+ + 1,2-dihexadec-9-enoyl-sn-glycerol 3-phosphate -> CDP-1,2-dihexadec-9-enoylglycerol + Diphosphate | cytosol | 2.7.7.41 | WP_085424228.1 | -
Phosphatidylglycerol synthase (n-C16:1) | CDP-1,2-dihexadec-9-enoylglycerol + Glycerol 3-phosphate -> CMP + H+ + Phosphatidylglycerophosphate (dihexadec-9-enoyl, n-C16:1) | cytosol | 2.7.8.5 | WP_085422936.1 | -
Phosphatidylglycerol phosphate phosphatase (n-C16:1) | H2O + Phosphatidylglycerophosphate (dihexadec-9-enoyl, n-C16:1) -> Phosphatidylglycerol (dihexadec-9-enoyl, n-C16:1) + Phosphate | cytosol | 3.1.3.27 | - | -
Phosphatidylserine syntase (n-C16:1) | CDP-1,2-dihexadec-9-enoylglycerol + L-Serine -> CMP + H+ + Phosphatidylserine (dihexadec-9-enoyl, n-C16:1) | cytosol | 2.7.8.8 | - | -
Phosphatidylserine decarboxylase (n-C16:1) | H+ + Phosphatidylserine (dihexadec-9-enoyl, n-C16:1) -> CO2 + Phosphatidylethanolamine (dihexadec-9enoyl, n-C16:1) | cytosol | 4.1.1.65 | - | -
Acylphosphatase (C16:1) | H2O + Hexadecanoyl-phosphate (n-C16:1) -> 2 H+ + Hexadecenoate (n-C16:1) + Phosphate | cytosol | - | WP_085422837.1 | -
2-acyl-glycerophospho-ethanolamine acyltransferase (n-C16:1) | 2-Acyl-sn-glycero-3-phosphoethanolamine (n-C16:1) + ATP + Hexadecenoate (n-C16:1) -> AMP + Phosphatidylethanolamine (dihexadec-9enoyl, n-C16:1) + Diphosphate | cytosol | - | WP_085422789.1 | -
Acyl-(acyl carrier protein):phosphate acyltransferase (C18:0) | H+ + Octadecanoyl-ACP (n-C18:0ACP) + Phosphate -> Acyl carrier protein + Octadecanoyl-phosphate (n-C18:0) | cytosol | - | WP_085423438.1 or (WP_003502080.1 and WP_085423438.1) | -
Acyl-phosphate:glycerol-3-phosphate acyltransferase (C18:0) | Glycerol 3-phosphate + Octadecanoyl-phosphate (n-C18:0) -> 1-octadecanoyl-sn-glycerol 3-phosphate + H+ + Phosphate | cytosol | - | WP_085423088.1 | -
1-octadecanoyl-sn-glycerol 3-phosphate O-acyltransferase (n-C18:0) | 1-octadecanoyl-sn-glycerol 3-phosphate + Octadecanoyl-ACP (n-C18:0ACP) -> Acyl carrier protein + 1,2-dioctadecanoyl-sn-glycerol 3-phosphate | cytosol | 2.3.1.51 | WP_085419599.1 or WP_085422132.1 | -
CDP-diacylglycerol synthetase (n-C18:0) | CTP + H+ + 1,2-dioctadecanoyl-sn-glycerol 3-phosphate -> CDP-1,2-dioctadecanoylglycerol + Diphosphate | cytosol | 2.7.7.41 | WP_085424228.1 | -
Phosphatidylglycerol synthase (n-C18:0) | CDP-1,2-dioctadecanoylglycerol + Glycerol 3-phosphate -> CMP + H+ + Phosphatidylglycerophosphate (dioctadecanoyl, n-C18:0) | cytosol | 2.7.8.5 | WP_085422936.1 | -
Phosphatidylglycerol phosphate phosphatase (n-C18:0) | H2O + Phosphatidylglycerophosphate (dioctadecanoyl, n-C18:0) -> Phosphatidylglycerol (dioctadecanoyl, n-C18:0) + Phosphate | cytosol | 3.1.3.27 | - | -
Phosphatidylserine syntase (n-C18:0) | CDP-1,2-dioctadecanoylglycerol + L-Serine -> CMP + H+ + Phosphatidylserine (dioctadecanoyl, n-C18:0) | cytosol | 2.7.8.8 | WP_085422876.1 | -
Phosphatidylserine decarboxylase (n-C18:0) | H+ + Phosphatidylserine (dioctadecanoyl, n-C18:0) -> CO2 + Phosphatidylethanolamine (dioctadecanoyl, n-C18:0) | cytosol | 4.1.1.65 | WP_085423428.1 | -
Phosphatidate phosphatase (n-C18:0) | H2O + 1,2-dioctadecanoyl-sn-glycerol 3-phosphate -> 1,2-Diacyl-sn-glycerol (dioctadecanoyl, n-C18:0) + Phosphate | cytosol | - | - | -
Diacylglycerol kinase (n-C18:0) | 1,2-Diacyl-sn-glycerol (dioctadecanoyl, n-C18:0) + ATP -> ADP + H+ + 1,2-dioctadecanoyl-sn-glycerol 3-phosphate | cytosol | - | WP_085424007.1 or WP_085424287.1 | -
Acylphosphatase (C18:0) | H2O + Octadecanoyl-phosphate (n-C18:0) -> 2 H+ + Octadecanoate (n-C18:0) + Phosphate | cytosol | - | WP_085422837.1 | -
Acyl-(acyl carrier protein):phosphate acyltransferase (C18:1) | H+ + Cis-octadec-11-enoyl-[acyl-carrier protein] (n-C18:1) + Phosphate -> Acyl carrier protein + Octadecanoyl-phosphate (n-C18:1) | cytosol | - | WP_085423438.1 or (WP_003502080.1 and WP_085423438.1) | -
Acyl-phosphate:glycerol-3-phosphate acyltransferase (C18:1) | Glycerol 3-phosphate + Octadecanoyl-phosphate (n-C18:1) -> 1-octadec-11-enoyl-sn-glycerol 3-phosphate + H+ + Phosphate | cytosol | - | WP_085423088.1 | -
1-octadec-7-enoyl-sn-glycerol 3-phosphate O-acyltransferase (n-C18:1) | 1-octadec-11-enoyl-sn-glycerol 3-phosphate + Cis-octadec-11-enoyl-[acyl-carrier protein] (n-C18:1) -> Acyl carrier protein + 1,2-dioctadec-11-enoyl-sn-glycerol 3-phosphate | cytosol | 2.3.1.51 | WP_085419599.1 or WP_085422132.1 | -
CDP-diacylglycerol synthetase (n-C18:1) | CTP + H+ + 1,2-dioctadec-11-enoyl-sn-glycerol 3-phosphate -> CDP-1,2-dioctadec-11-enoylglycerol + Diphosphate | cytosol | 2.7.7.41 | WP_085424228.1 | -
Phosphatidylglycerol synthase (n-C18:1) | CDP-1,2-dioctadec-11-enoylglycerol + Glycerol 3-phosphate -> CMP + H+ + Phosphatidylglycerophosphate (dioctadec-11-enoyl, n-C18:1) | cytosol | 2.7.8.5 | WP_085422936.1 | -
Phosphatidylglycerol phosphate phosphatase (n-C18:1) | H2O + Phosphatidylglycerophosphate (dioctadec-11-enoyl, n-C18:1) -> Phosphatidylglycerol (dioctadec-11-enoyl, n-C18:1) + Phosphate | cytosol | 3.1.3.27 | - | -
Phosphatidylserine syntase (n-C18:1) | CDP-1,2-dioctadec-11-enoylglycerol + L-Serine -> CMP + H+ + Phosphatidylserine (dioctadec-11-enoyl, n-C18:1) | cytosol | 2.7.8.8 | - | -
Phosphatidylserine decarboxylase (n-C18:1) | H+ + Phosphatidylserine (dioctadec-11-enoyl, n-C18:1) -> CO2 + Phosphatidylethanolamine (dioctadec-11-enoyl, n-C18:1) | cytosol | 4.1.1.65 | - | -
Acylphosphatase (C18:1) | H2O + Octadecanoyl-phosphate (n-C18:1) -> 2 H+ + Octadecenoate (n-C18:1) + Phosphate | cytosol | - | WP_085422837.1 | -
2-acyl-glycerophospho-ethanolamine acyltransferase (n-C18:1) | 2-Acyl-sn-glycero-3-phosphoethanolamine (n-C18:1) + ATP + Octadecenoate (n-C18:1) -> AMP + Phosphatidylethanolamine (dioctadec-11-enoyl, n-C18:1) + Diphosphate | cytosol | - | WP_085422789.1 | -
Aldose reductase (acetol) | Acetol + H+ + NADH -> (R)-Propane-1,2-diol + NAD+ | cytosol | - | WP_085423608.1 | -
Diacylglycerol kinase (n-C16:1) | 1,2-Diacyl-sn-glycerol (dihexadec-9-enoyl, n-C16:1) + ATP -> ADP + H+ + 1,2-dihexadec-9-enoyl-sn-glycerol 3-phosphate | cytosol | - | WP_085424007.1 or WP_085424287.1 | -
Diacylglycerol kinase (n-C18:1) | 1,2-Diacyl-sn-glycerol (dioctadec-11-enoyl, n-C18:1) + ATP -> ADP + H+ + 1,2-dioctadec-11-enoyl-sn-glycerol 3-phosphate | cytosol | - | WP_085424007.1 or WP_085424287.1 | -
Glycerophosphodiester phosphodiesterase (Glycerophosphocholine) | Sn-Glycero-3-phosphocholine + H2O -> Choline + Glycerol 3-phosphate + H+ | cytosol | 3.1.4.46 | WP_085421791.1 or WP_085423291.1 or WP_085424220.1 | -
Glycerol-3-phosphate dehydrogenase (NAD) | Glycerol 3-phosphate + NAD+ <-> Dihydroxyacetone phosphate + H+ + NADH | cytosol | 1.1.1.94 | WP_085422224.1 | -
Glycerol-3-phosphate dehydrogenase (NADP) | Dihydroxyacetone phosphate + H+ + NADPH -> Glycerol 3-phosphate + NADP+ | cytosol | 1.1.1.94 | WP_085419674.1 | -
Glycerophosphodiester phosphodiesterase (Glycerophosphoethanolamine) | Sn-Glycero-3-phosphoethanolamine + H2O -> Ethanolamine + Glycerol 3-phosphate + H+ | cytosol | 3.1.4.46 | WP_085421791.1 or WP_085424220.1 | -
Glycerophosphodiester phosphodiesterase (Glycerophosphoserine) | Glycerophosphoserine + H2O -> Glycerol 3-phosphate + H+ + L-Serine | cytosol | 3.1.4.46 | WP_085421791.1 | -
Glycerophosphodiester phosphodiesterase (Glycerophosphoglycerol) | Glycerophosphoglycerol + H2O -> Glycerol + Glycerol 3-phosphate + H+ | cytosol | 3.1.4.46 | WP_085421791.1 | -
Glycerophosphodiester phosphodiesterase (Glycerophosphoinositol) | Sn-Glycero-3-phospho-1-inositol + H2O -> Glycerol 3-phosphate + H+ + Myo-Inositol | cytosol | 3.1.4.44 | WP_085421791.1 | -
Phosphatidylglycerol phosphate phosphatase (periplasm, n-C14:0) | H2O + Phosphatidylglycerophosphate (didodecanoyl, n-C12:0) -> Phosphatidylglycerol (didodecanoyl, n-C12:0) + Phosphate | periplasm | 3.1.3.27 | - | -
Cardiolipin synthase (periplasmic, n-C12:0) | 2 Phosphatidylglycerol (didodecanoyl, n-C12:0) <-> Cardiolipin (tetradodecanoyl, n-C12:0) + Glycerol | periplasm | - | WP_085419787.1 or WP_085420418.1 | -
Cardiolipin hydrolase (periplasm, n-C12:0) | Cardiolipin (tetradodecanoyl, n-C12:0) + H2O -> H+ + 1,2-didodecanoyl-sn-glycerol 3-phosphate + Phosphatidylglycerol (didodecanoyl, n-C12:0) | periplasm | - | - | -
Phospholipase A2 (phosphatidate, n-C12:0) (periplasm) | H2O + 1,2-didodecanoyl-sn-glycerol 3-phosphate -> 1-dodecanoyl-sn-glycerol 3-phosphate + Dodecanoate (n-C12:0) + H+ | periplasm | 3.1.1.4 | - | -
Lysophospholipase L1 (2-acylglycerophosphotidate, n-C12:0) (periplasm) | 1-dodecanoyl-sn-glycerol 3-phosphate + H2O -> Dodecanoate (n-C12:0) + Glycerol 3-phosphate + H+ | periplasm | 3.1.1.5 | WP_085419703.1 | -
Cardiolipin synthase (periplasmic, n-C14:0) | 2 Phosphatidylglycerol (ditetradecanoyl, n-C14:0) <-> Cardiolipin (tetratetradecanoyl, n-C14:0) + Glycerol | periplasm | - | WP_085419787.1 or WP_085420418.1 | -
Cardiolipin hydrolase (periplasm, n-C14:0) | Cardiolipin (tetratetradecanoyl, n-C14:0) + H2O -> H+ + 1,2-ditetradecanoyl-sn-glycerol 3-phosphate + Phosphatidylglycerol (ditetradecanoyl, n-C14:0) | periplasm | - | - | -
Phospholipase A2 (phosphatidate, n-C14:0) (periplasm) | H2O + 1,2-ditetradecanoyl-sn-glycerol 3-phosphate -> 1-tetradecanoyl-sn-glycerol 3-phosphate + H+ + Tetradecanoate (n-C14:0) | periplasm | 3.1.1.4 | - | -
Lysophospholipase L1 (2-acylglycerophosphotidate, n-C14:0) (periplasm) | 1-tetradecanoyl-sn-glycerol 3-phosphate + H2O -> Glycerol 3-phosphate + H+ + Tetradecanoate (n-C14:0) | periplasm | 3.1.1.5 | WP_085419703.1 | -
Cardiolipin synthase (periplasmic, n-C14:1) | 2 Phosphatidylglycerol (ditetradec-7-enoyl, n-C14:1) <-> Cardiolipin (tetratetradec-7-enoyl, n-C14:1) + Glycerol | periplasm | - | WP_085419787.1 or WP_085420418.1 | -
Cardiolipin hydrolase (periplasm, n-C14:1) | Cardiolipin (tetratetradec-7-enoyl, n-C14:1) + H2O -> H+ + 1,2-ditetradec-7-enoyl-sn-glycerol 3-phosphate + Phosphatidylglycerol (ditetradec-7-enoyl, n-C14:1) | periplasm | - | - | -
Phospholipase A2 (phosphatidate, n-C14:1) (periplasm) | H2O + 1,2-ditetradec-7-enoyl-sn-glycerol 3-phosphate -> 1-tetradec-7-enoyl-sn-glycerol 3-phosphate + H+ + Tetradecenoate (n-C14:1) | periplasm | 3.1.1.4 | - | -
Lysophospholipase L1 (2-acylglycerophosphotidate, n-C14:1) (periplasm) | 1-tetradec-7-enoyl-sn-glycerol 3-phosphate + H2O -> Glycerol 3-phosphate + H+ + Tetradecenoate (n-C14:1) | periplasm | 3.1.1.5 | WP_085419703.1 | -
Cardiolipin synthase (periplasmic, n-C16:0) | 2 Phosphatidylglycerol (dihexadecanoyl, n-C16:0) <-> Cardiolipin (tetrahexadecanoyl, n-C16:0) + Glycerol | periplasm | - | WP_085419787.1 or WP_085420418.1 | -
Cardiolipin hydrolase (periplasm, n-C16:0) | Cardiolipin (tetrahexadecanoyl, n-C16:0) + H2O -> H+ + 1,2-dihexadecanoyl-sn-glycerol 3-phosphate + Phosphatidylglycerol (dihexadecanoyl, n-C16:0) | periplasm | - | - | -
Phospholipase A2 (phosphatidate, n-C16:0) (periplasm) | H2O + 1,2-dihexadecanoyl-sn-glycerol 3-phosphate -> 1-hexadecanoyl-sn-glycerol 3-phosphate + H+ + Hexadecanoate (n-C16:0) | periplasm | 3.1.1.4 | - | -
Lysophospholipase L1 (2-acylglycerophosphotidate, n-C16:0) (periplasm) | 1-hexadecanoyl-sn-glycerol 3-phosphate + H2O -> Glycerol 3-phosphate + H+ + Hexadecanoate (n-C16:0) | periplasm | 3.1.1.5 | WP_085419703.1 | -
Cardiolipin synthase (periplasmic, n-C16:1) | 2 Phosphatidylglycerol (dihexadec-9-enoyl, n-C16:1) <-> Cardiolipin (tetrahexadec-9-enoyl, n-C16:1) + Glycerol | periplasm | - | WP_085419787.1 or WP_085420418.1 | -
Cardiolipin hydrolase (periplasm, n-C16:1) | Cardiolipin (tetrahexadec-9-enoyl, n-C16:1) + H2O -> H+ + 1,2-dihexadec-9-enoyl-sn-glycerol 3-phosphate + Phosphatidylglycerol (dihexadec-9-enoyl, n-C16:1) | periplasm | - | - | -
Phosphatidate phosphatase (periplasmic, n-C16:1) | H2O + 1,2-dihexadec-9-enoyl-sn-glycerol 3-phosphate -> 1,2-Diacyl-sn-glycerol (dihexadec-9-enoyl, n-C16:1) + Phosphate | periplasm | - | - | -
Phospholipase A2 (phosphatidate, n-C16:1) (periplasm) | H2O + 1,2-dihexadec-9-enoyl-sn-glycerol 3-phosphate -> 1-hexadec-9-enoyl-sn-glycerol 3-phosphate + H+ + Hexadecenoate (n-C16:1) | periplasm | - | - | -
Lysophospholipase L1 (2-acylglycerophosphotidate, n-C16:1) (periplasm) | 1-hexadec-9-enoyl-sn-glycerol 3-phosphate + H2O -> Glycerol 3-phosphate + H+ + Hexadecenoate (n-C16:1) | periplasm | - | WP_085419703.1 | -
Cardiolipin synthase (periplasmic, n-C18:0) | 2 Phosphatidylglycerol (dioctadecanoyl, n-C18:0) <-> Cardiolipin (tetraoctadecanoyl, n-C18:0) + Glycerol | periplasm | - | WP_085419787.1 or WP_085420418.1 | -
Cardiolipin hydrolase (periplasm, n-C18:0) | Cardiolipin (tetraoctadecanoyl, n-C18:0) + H2O -> H+ + 1,2-dioctadecanoyl-sn-glycerol 3-phosphate + Phosphatidylglycerol (dioctadecanoyl, n-C18:0) | periplasm | - | - | -
Phospholipase A2 (phosphatidate, n-C18:0) (periplasm) | H2O + 1,2-dioctadecanoyl-sn-glycerol 3-phosphate -> 1-octadecanoyl-sn-glycerol 3-phosphate + H+ + Octadecanoate (n-C18:0) | periplasm | 3.1.1.4 | - | -
Lysophospholipase L1 (2-acylglycerophosphotidate, n-C18:0) (periplasm) | 1-octadecanoyl-sn-glycerol 3-phosphate + H2O -> Glycerol 3-phosphate + H+ + Octadecanoate (n-C18:0) | periplasm | 3.1.1.5 | WP_085419703.1 | -
Phospholipase A2 (phosphatidylglycerol, n-C18:0) (periplasm) | H2O + Phosphatidylglycerol (dioctadecanoyl, n-C18:0) -> 1-Acyl-sn-glycero-3-phosphoglycerol (n-C18:0) + H+ + Octadecanoate (n-C18:0) | periplasm | - | - | -
Lysophospholipase L1 (2-acylglycerophosphoglycerol, n-C18:0) (periplasm) | 1-Acyl-sn-glycero-3-phosphoglycerol (n-C18:0) + H2O -> Glycerophosphoglycerol + H+ + Octadecanoate (n-C18:0) | periplasm | - | WP_085419703.1 | -
Cardiolipin synthase (periplasmic, n-C18:1) | 2 Phosphatidylglycerol (dioctadec-11-enoyl, n-C18:1) <-> Cardiolipin (tetraoctadec-11-enoyl, n-C18:1) + Glycerol | periplasm | - | WP_085419787.1 or WP_085420418.1 | -
Cardiolipin hydrolase (periplasm, n-C18:1) | Cardiolipin (tetraoctadec-11-enoyl, n-C18:1) + H2O -> H+ + 1,2-dioctadec-11-enoyl-sn-glycerol 3-phosphate + Phosphatidylglycerol (dioctadec-11-enoyl, n-C18:1) | periplasm | - | - | -
Phosphatidate phosphatase (periplasmic, n-C18:1) | H2O + 1,2-dioctadec-11-enoyl-sn-glycerol 3-phosphate -> 1,2-Diacyl-sn-glycerol (dioctadec-11-enoyl, n-C18:1) + Phosphate | periplasm | - | - | -
Phospholipase A2 (phosphatidate, n-C18:1) (periplasm) | H2O + 1,2-dioctadec-11-enoyl-sn-glycerol 3-phosphate -> 1-octadec-11-enoyl-sn-glycerol 3-phosphate + H+ + Octadecenoate (n-C18:1) | periplasm | - | - | -
Lysophospholipase L1 (2-acylglycerophosphotidate, n-C18:1) (periplasm) | 1-octadec-11-enoyl-sn-glycerol 3-phosphate + H2O -> Glycerol 3-phosphate + H+ + Octadecenoate (n-C18:1) | periplasm | - | WP_085419703.1 | -
Phosphatidylglycerol phosphate phosphatase (periplasm, n-C14:0) | H2O + Phosphatidylglycerophosphate (ditetradecanoyl, n-C14:0) -> Phosphatidylglycerol (ditetradecanoyl, n-C14:0) + Phosphate | periplasm | - | - | -
Phosphatidylglycerol phosphate phosphatase (periplasm, n-C14:1) | H2O + Phosphatidylglycerophosphate (ditetradec-7-enoyl, n-C14:1) -> Phosphatidylglycerol (ditetradec-7-enoyl, n-C14:1) + Phosphate | periplasm | - | - | -
Phosphatidylglycerol phosphate phosphatase (periplasm, n-C16:0) | H2O + Phosphatidylglycerophosphate (dihexadecanoyl, n-C16:0) -> Phosphatidylglycerol (dihexadecanoyl, n-C16:0) + Phosphate | periplasm | 3.1.3.27 | - | -
Phosphatidylglycerol phosphate phosphatase (periplasm, n-C16:1) | H2O + Phosphatidylglycerophosphate (dihexadec-9-enoyl, n-C16:1) -> Phosphatidylglycerol (dihexadec-9-enoyl, n-C16:1) + Phosphate | periplasm | 3.1.3.27 | - | -
Phosphatidylglycerol phosphate phosphatase (periplasm, n-C18:0) | H2O + Phosphatidylglycerophosphate (dioctadecanoyl, n-C18:0) -> Phosphatidylglycerol (dioctadecanoyl, n-C18:0) + Phosphate | periplasm | 3.1.3.27 | - | -
Phosphatidylglycerol phosphate phosphatase (periplasm, n-C18:1) | H2O + Phosphatidylglycerophosphate (dioctadec-11-enoyl, n-C18:1) -> Phosphatidylglycerol (dioctadec-11-enoyl, n-C18:1) + Phosphate | periplasm | 3.1.3.27 | - | -
Phospholipase A1 (phosphatidylethanolamine, n-C12:0) (periplasm) | H2O + Phosphatidylethanolamine (didodecanoyl, n-C12:0) -> 2-Acyl-sn-glycero-3-phosphoethanolamine (n-C12:0) + Dodecanoate (n-C12:0) + H+ | periplasm | - | - | -
Phospholipase A1 (phosphatidylethanolamine, n-C14:0) (periplasm) | H2O + Phosphatidylethanolamine (ditetradecanoyl, n-C14:0) -> 2-Acyl-sn-glycero-3-phosphoethanolamine (n-C14:0) + H+ + Tetradecanoate (n-C14:0) | periplasm | - | - | -
Phospholipase A1 (phosphatidylethanolamine, n-C14:1) (periplasm) | H2O + Phosphatidylethanolamine (ditetradec-7-enoyl, n-C14:1) -> 2-Acyl-sn-glycero-3-phosphoethanolamine (n-C14:1) + H+ + Tetradecenoate (n-C14:1) | periplasm | - | - | -
Phospholipase A1 (phosphatidylethanolamine, n-C16:1) (periplasm) | H2O + Phosphatidylethanolamine (dihexadec-9enoyl, n-C16:1) -> 2-Acyl-sn-glycero-3-phosphoethanolamine (n-C16:1) + H+ + Hexadecenoate (n-C16:1) | periplasm | - | - | -
Phospholipase A1 (phosphatidylethanolamine, n-C18:1) (periplasm) | H2O + Phosphatidylethanolamine (dioctadec-11-enoyl, n-C18:1) -> 2-Acyl-sn-glycero-3-phosphoethanolamine (n-C18:1) + H+ + Octadecenoate (n-C18:1) | periplasm | - | - | -
Phospholipase A2 (phosphatidylethanolamine, n-C16:0) (periplasm) | H2O + Phosphatidylethanolamine (dihexadecanoyl, n-C16:0) -> 1-Acyl-sn-glycero-3-phosphoethanolamine (n-C16:0) + H+ + Hexadecanoate (n-C16:0) | periplasm | - | - | -
Lysophospholipase L1 (2-acylglycerophosphoethanolamine, n-C16:0) (periplasm) | 1-Acyl-sn-glycero-3-phosphoethanolamine (n-C16:0) + H2O -> Sn-Glycero-3-phosphoethanolamine + H+ + Hexadecanoate (n-C16:0) | periplasm | - | WP_085419703.1 | -
Phospholipase A2 (phosphatidylethanolamine, n-C18:0) (periplasm) | H2O + Phosphatidylethanolamine (dioctadecanoyl, n-C18:0) -> 1-Acyl-sn-glycero-3-phosphoethanolamine (n-C18:0) + H+ + Octadecanoate (n-C18:0) | periplasm | - | - | -
Lysophospholipase L1 (2-acylglycerophosphoethanolamine, n-C18:0) (periplasm) | 1-Acyl-sn-glycero-3-phosphoethanolamine (n-C18:0) + H2O -> Sn-Glycero-3-phosphoethanolamine + H+ + Octadecanoate (n-C18:0) | periplasm | - | WP_085419703.1 | -

Genes: WP_085422789.1, WP_085423438.1, WP_003502080.1, WP_085419599.1, WP_085422132.1, WP_085423608.1, WP_085423088.1, WP_085422837.1, WP_085419787.1, WP_085420418.1, WP_085424007.1, WP_085424287.1, WP_085424228.1, WP_085422224.1, WP_085419674.1, WP_085421791.1, WP_085423291.1, WP_085424220.1, WP_085419703.1, WP_085422936.1, WP_085423428.1, WP_085422876.1

Subsystem: Glycerophospholipid metabolism